Beta-ketoadipate pathway in Corynebacterium efficiens YS-314

Class: Aromatic compound metabolism. Proteins placed by automatic annotation (unreviewed entries).

Sub-pathway: 5-oxo-4,5-dihydro-2-furylacetate from catechol
Step 3 of 3: muconolactone Delta-isomerase (EC 5.3.3.4). Genes: Q8FN46
  (S)-muconolactone = (4,5-dihydro-5-oxofuran-2-yl)-acetate [RHEA:12348]
